Pathway: Ubiquinone and other terpenoid-quinone biosynthesis - Bartonella sp. 1-1C
KEGG pathway baro00130
Organism: Bartonella sp. 1-1C (Prokaryotes > Bacteria > Alphaproteobacteria > Bartonella)
Projected from a reference pathway through KEGG orthologs, so not all of it need apply to this organism.
Class: Metabolism > Metabolism of cofactors and vitamins

[Ubiquinone biosynthesis, prokaryotes, chorismate (+ polyprenyl-PP) => ubiquinol (module M00117, partly present)]
1) Chorismate <=> 4-Hydroxybenzoate. Reaction R01302. No gene is listed for this step.
2) 4-Hydroxybenzoate + all-trans-Polyprenyl diphosphate => 4-Hydroxy-3-polyprenylbenzoate. all-trans-Polyprenyl diphosphate + 4-Hydroxybenzoate <=> 4-Hydroxy-3-polyprenylbenzoate + Diphosphate (R05000, EC 2.5.1.39). Catalysed by 4-hydroxybenzoate polyprenyltransferase: B11Cv2_009060.
3) 4-Hydroxy-3-polyprenylbenzoate => 2-Polyprenylphenol. Reaction R04985. No gene is listed for this step.
4) 2-Polyprenylphenol => 2-Polyprenyl-6-hydroxyphenol. Reaction R08768. No gene is listed for this step.
5) 2-Polyprenyl-6-hydroxyphenol => 2-Polyprenyl-6-methoxyphenol. 2-Polyprenyl-6-hydroxyphenol + S-Adenosyl-L-methionine <=> 2-Polyprenyl-6-methoxyphenol + S-Adenosyl-L-homocysteine (R08769, EC 2.1.1.222). Catalysed by 2-polyprenyl-6-hydroxyphenyl methylase / 3-demethylubiquinone-9 3-methyltransferase: B11Cv2_002340.
6) 2-Polyprenyl-6-methoxyphenol => 2-Methoxy-6-all-trans-polyprenyl-1,4-benzoquinol. 2-Polyprenyl-6-methoxyphenol + Oxygen <=> 2-Methoxy-6-all-trans-polyprenyl-1,4-benzoquinol + H2O (R12658, EC 1.14.13.-). Catalysed by 2-octaprenyl-6-methoxyphenol hydroxylase: B11Cv2_006320, B11Cv2_012210.
7) 2-Methoxy-6-all-trans-polyprenyl-1,4-benzoquinol => 5-Methoxy-2-methyl-3-(all-trans-polyprenyl)benzene-1,4-diol. S-Adenosyl-L-methionine + 2-Methoxy-6-all-trans-polyprenyl-1,4-benzoquinol <=> S-Adenosyl-L-homocysteine + 5-Methoxy-2-methyl-3-(all-trans-polyprenyl)benzene-1,4-diol (R09737, EC 2.1.1.201). Catalysed by demethylmenaquinone methyltransferase / 2-methoxy-6-polyprenyl-1,4-benzoquinol methylase: B11Cv2_013380.
8) 5-Methoxy-2-methyl-3-(all-trans-polyprenyl)benzene-1,4-diol => 3-Demethylubiquinol. Reaction R12067. No gene is listed for this step.
9) 3-Demethylubiquinol => Ubiquinol. S-Adenosyl-L-methionine + 3-Demethylubiquinol <=> S-Adenosyl-L-homocysteine + Ubiquinol (R12657, EC 2.1.1.64). Catalysed by 2-polyprenyl-6-hydroxyphenyl methylase / 3-demethylubiquinone-9 3-methyltransferase: B11Cv2_002340.

[Further reactions]
  Demethylmenaquinol => Menaquinol. Demethylmenaquinol + S-Adenosyl-L-methionine <=> Menaquinol + S-Adenosyl-L-homocysteine (R09736, EC 2.1.1.163). Catalysed by demethylmenaquinone methyltransferase / 2-methoxy-6-polyprenyl-1,4-benzoquinol methylase: B11Cv2_013380.
  2-Polyprenyl-6-methoxyphenol + Oxygen <=> 2-Polyprenyl-6-methoxy-1,4-benzoquinone + H2O (R08773, EC 1.14.13.-). Catalysed by 2-octaprenyl-6-methoxyphenol hydroxylase: B11Cv2_006320, B11Cv2_012210.
  2-Polyprenyl-6-methoxy-1,4-benzoquinone + S-Adenosyl-L-methionine <=> 2-Polyprenyl-3-methyl-6-methoxy-1,4-benzoquinone + S-Adenosyl-L-homocysteine (R08774). Catalysed by demethylmenaquinone methyltransferase / 2-methoxy-6-polyprenyl-1,4-benzoquinol methylase: B11Cv2_013380.
